N(7)-methylguanine-tRNA biosynthesis in Methylobacter tundripaludum

Class: tRNA modification. Proteins placed by automatic annotation (unreviewed entries).

Member: tRNA (guanine(46)-N(7))-methyltransferase (EC 2.1.1.33). Genes: trmB (B0F88_111156, A0A2S6GU29)
  guanosine(46) in tRNA + S-adenosyl-L-methionine = N(7)-methylguanosine(46) in tRNA + S-adenosyl-L-homocysteine [RHEA:42708]
